Insect hormone biosynthesis - Kryptolebias marmoratus (mangrove rivulus)
KEGG pathway kmr00981
Organism: Kryptolebias marmoratus (mangrove rivulus) (Eukaryotes > Animals > Fishes > other Teleostei)
Genes are placed on KEGG's reference pathway by orthology. The organism may not use every step.
Class: Metabolism > Metabolism of terpenoids and polyketides

## Reactions
* 2-trans,6-trans-Farnesal => Farnesoic acid. 2-trans,6-trans-Farnesal + NAD+ + H2O <=> Farnesoic acid + NADH + H+ (R08146, EC 1.2.1.3). Catalysed by aldehyde dehydrogenase (NAD+): aldh3a2b (108238888), 108239344, 108239348, 108249480, aldh16a1 (108249597).
* Cholesterol => 7-Dehydrocholesterol. Cholesterol + Oxygen + NADH + H+ <=> 7-Dehydrocholesterol + NAD+ + 2 H2O (R11007, EC 1.14.19.21). Catalysed by cholesterol 7-desaturase: zgc:92275 (108241378).
* Cholesterol => 7-Dehydrocholesterol. Cholesterol + Oxygen + NADPH + H+ <=> 7-Dehydrocholesterol + NADP+ + 2 H2O (R11008, EC 1.14.19.21). Catalysed by cholesterol 7-desaturase: zgc:92275.
